Subunit: OAZ2
Organism: Homo sapiens

Predicted complexes listed under this subunit:
AZIN1, OAZ2 [hu.MAP]
OAZ2, AZIN2 [hu.MAP2]